Organism: Utricularia gibba
Source: MapMan bin assignment (PLAZA 5.0)

Genes assigned to this bin (2):
- unitig_61.g26096
- unitig_62.g23507

MapMan bin: Cellular respiration > glycolysis > cytosolic glycolysis > phosphofructokinase activities > pyrophosphate-dependent phosphofructokinase
Identifier: 2.1.1.1.2
Parent bin: Cellular respiration > glycolysis > cytosolic glycolysis > phosphofructokinase activities
